MapMan bin: Protein biosynthesis > ribosome biogenesis > rRNA biosynthesis > RNA helicase (ROK1)
Species: Glycine max
Database: MapMan bin assignment (MapMan store resource 533)
Identifier: 17.1.1.6
Parent bin: Protein biosynthesis > ribosome biogenesis > rRNA biosynthesis

Genes assigned to this bin (2):
- LOC100778285 (DEAD-box ATP-dependent RNA helicase 57)
- LOC100800969 (DEAD-box ATP-dependent RNA helicase 57)
